A KEGG organism pathway
Organism: Pseudoalteromonas nigrifaciens (Prokaryotes > Bacteria > other Gammaproteobacteria > Pseudoalteromonas)
Genes are placed on KEGG's reference pathway by orthology. The organism may not use every step.

Interactions and regulation (reference wiring, genes placed by orthology):
- D-Glucose is linked to bglF (relation type not given).
- bglF is linked to D-Glucose 6-phosphate (relation type not given).
- Maltose/D-Glucose is linked to bglF (relation type not given).
- bglF is linked to Maltose 6'-phosphate/D-Glucose 6-phosphate (relation type not given).
- ptsP activates npr by phosphorylation.
- npr activates ptsN by phosphorylation.
- Arbutin/Salicin/Cellobiose is linked to bglF (relation type not given).
- bglF is linked to Arbutin 6-phosphate/Salicin 6-phosphate/6-Phospho-beta-D-glucosyl-(1,4)-D-glucose (relation type not given).
- Nitrogen is linked to ptsN (relation type not given).
- alpha,alpha-Trehalose is linked to bglF (relation type not given).
- bglF is linked to alpha,alpha'-Trehalose 6-phosphate (relation type not given).
- N-Acetylmuramate is linked to bglF (relation type not given).
- bglF is linked to N-Acetylmuramic acid 6-phosphate (relation type not given).

Genes:
- bglF (PNIG_a1771): PTS system, beta-glucosides-specific IIA component [K02777; EC 2.7.1.-]
- ptsP (PNIG_a0902): phosphotransferase system, enzyme I, PtsP [K08484; EC 2.7.3.9]
- npr (PNIG_a3259): phosphocarrier protein NPr [K08485]
- ptsN (PNIG_a3257): PTS system, nitrogen regulatory IIA component [K02806; EC 2.7.1.-]

Name of this pathway: Phosphotransferase system (PTS) - Pseudoalteromonas nigrifaciens
KEGG pathway png02060
Class: Environmental Information Processing > Membrane transport

The phosphoenolpyruvate (PEP)-dependent phosphotransferase system (PTS) is a major mechanism used by bacteria for uptake of carbohydrates, particularly hexoses, hexitols, and disaccharides, where the source of energy is from PEP. The PTS consists of two general components, enzyme I (EI) and histidine phosphocarrier protein (HPr), and of membrane-bound sugar specific permeases (enzymes II). Each enzyme II (EII) complex consists of one or two hydrophobic integral membrane domains (domains C and D) and two hydrophilic domains (domains A and B). EII complexes may exist as distinct proteins or as a single multidomain protein. The PTS catalyzes the uptake of carbohydrates and their conversion into their respective phosphoesters during transport. There are four successive phosphoryl transfers in the PTS. Initial autophosphorylation of EI, using PEP as a substrate, is followed by transfer of the phosphoryl group from EI to HPr. EIIA catalyzes the self-phosphoryl transfer from HPr after which the phosphoryl group is transferred to histidine or cysteine residues of EIIB. The sugar is transported through the membrane-bound EIIC and is phosphorylated by the appropriate sugar-specific EIIB.
